Virion - Adenovirus - Pungitius pungitius (ninespine stickleback)
KEGG pathway ppug03267
Organism: Pungitius pungitius (ninespine stickleback) (Eukaryotes > Animals > Fishes > other Teleostei)
Projected from a reference pathway through KEGG orthologs, so not all of it need apply to this organism.
Class: Genetic Information Processing > Information processing in viruses

Genes
- 119222821: membrane cofactor protein-like isoform X3 [K04007]
- 119222934: T-lymphocyte activation antigen CD80 isoform X1 [K05413]
- cxadr (119215034): coxsackievirus and adenovirus receptor [K06788]
- vsig8b (119224465): coxsackievirus and adenovirus receptor [K06788]
